Glyoxylate and dicarboxylate metabolism in Lactobacillus ingluviei str Autruche 4
Subsystem of AGORA2 Lactobacillus ingluviei str Autruche 4, a genome-scale metabolic model of Lactobacillus ingluviei str Autruche 4, version 2.01. It holds 4 reactions and 2 genes.
Reactions are grouped by the subsystem they have in other AGORA2 strains.

reaction | equation | compartment | EC | gene rule | PMID
GLYCLTDx: Glycolate dehydrogenase (NAD) | glyoxylate + H+ + NADH => glycolate + NAD+ | cytoplasm | 1.1.1.26 | BN54_RS08405 and BN54_RS08405 | -
GLYCLTDy: Glycolate Dehydrogenase (NADP) | glyoxylate + H+ + NADPH => glycolate + NADP+ | cytoplasm | 1.1.1.79 | BN54_RS08405 and BN54_RS08405 | -
TRSAR: tartronate semialdehyde reductase irreversible | 2-Hydroxy-3-oxopropanoate + H+ + NADH => D-glycerate + NAD+ | cytoplasm | - | BN54_RS02190 | -
TRSARry: tartronate semialdehyde reductase, NADP | 2-Hydroxy-3-oxopropanoate + H+ + NADPH <=> D-glycerate + NADP+ | cytoplasm | 1.1.1.60 | BN54_RS02190 | -

Genes: BN54_RS08405, BN54_RS02190